MapMan bin: Chromatin organisation > histone chaperone activities > histone chaperone (NASP)
Species: Elaeis guineensis
Database: MapMan bin assignment (PLAZA 5.0)
Identifier: 12.2.5
Parent bin: Chromatin organisation > histone chaperone activities

Genes assigned to this bin (2):
- p5.00_sc00030_p0032
- p5.00_sc01236_p0001
